Valine, leucine and isoleucine degradation in Mycobacterium lentiflavum CSUR P1491
Subsystem of EMBL GEMs Mycobacterium lentiflavum CSUR P1491, a genome-scale metabolic model of Mycobacterium lentiflavum CSUR P1491. It holds 3 reactions and 4 genes.
The model file names no subsystems; reactions are grouped by the subsystem or pathway that their identifiers have in BiGG, VMH, KEGG or MetaCyc, so a group may be only a fragment of its pathway.

1. 2 Methylprop 2 enoyl CoA  2 Methylbut 2 enoyl CoA, EC 4.2.1.17
   H2O + Trans-2-Methylbut-2-enoyl-CoA <=> (S)-3-Hydroxy-2-methylbutyryl-CoA  (cytosol)
   Genes: WP_090606450.1 or WP_090609628.1

2. 3 hydroxyacyl CoA dehydrogenase  2 Methylacetoacetyl CoA, EC 1.1.1.35
   NAD+ + (S)-3-Hydroxy-2-methylbutyryl-CoA <=> H+ + NADH + 2-Methyl-3-acetoacetyl-CoA  (cytosol)

3. 2-Methylacetyl-CoA thiolase, EC 2.3.1.9
   CoA + 2-Methyl-3-acetoacetyl-CoA => Acetyl-CoA + Propanoyl-CoA  (cytosol)
   Genes: WP_090604982.1 or WP_090605778.1